Organism: Gordonia insulae. Proteins placed by automatic annotation (unreviewed entries).

Sub-pathway: UDP-N-acetyl-alpha-D-glucosamine from N-acetyl-alpha-D-glucosamine 1-phosphate
Step 1 of 1: UDP-N-acetylglucosamine diphosphorylase (EC 2.7.7.23); glucosamine-1-phosphate N-acetyltransferase (EC 2.3.1.157). Genes: glmU (D7316_01704, A0A3G8JLM2)
  N-acetyl-alpha-D-glucosamine 1-phosphate + UTP + H(+) = UDP-N-acetyl-alpha-D-glucosamine + diphosphate [RHEA:13509]
  alpha-D-glucosamine 1-phosphate + acetyl-CoA = N-acetyl-alpha-D-glucosamine 1-phosphate + CoA + H(+) [RHEA:13725]

Pathway: UDP-N-acetyl-alpha-D-glucosamine biosynthesis (nucleotide-sugar biosynthesis) in Gordonia insulae.
